EMBL GEMs Lactobacillus heilongjiangensis DSM 28069: Glycerophospholipid metabolism
Organism: Lactobacillus heilongjiangensis DSM 28069
47 reactions and 8 genes.
The model file names no subsystems; reactions are grouped by the subsystem or pathway that their identifiers have in BiGG, VMH, KEGG or MetaCyc, so a group may be only a fragment of its pathway.

1. 2-acyl-glycerophospho-ethanolamine acyltransferase (n-C14:0)
   2-Acyl-sn-glycero-3-phosphoethanolamine (n-C14:0) + ATP + Tetradecanoate (n-C14:0) => AMP + Phosphatidylethanolamine (ditetradecanoyl, n-C14:0) + Diphosphate  (cytosol)

2. 2-acyl-glycerophospho-glycerol acyltransferase (n-C14:0)
   2-Acyl-sn-glycero-3-phosphoglycerol (n-C14:0) + ATP + Tetradecanoate (n-C14:0) => AMP + Phosphatidylglycerol (ditetradecanoyl, n-C14:0) + Diphosphate  (cytosol)

3. 2-acyl-glycerophospho-glycerol acyltransferase (n-C18:0)
   2-Acyl-sn-glycero-3-phosphoglycerol (n-C18:0) + ATP + Octadecanoate (n-C18:0) => AMP + Phosphatidylglycerol (dioctadecanoyl, n-C18:0) + Diphosphate  (cytosol)

4. Diacylglycerol kinase (n-C12:0)
   1,2-Diacyl-sn-glycerol (didodecanoyl, n-C12:0) + ATP => ADP + H+ + 1,2-didodecanoyl-sn-glycerol 3-phosphate  (cytosol)
   Genes: WP_041500624.1

5. CDP-diacylglycerol synthetase (n-C12:0), EC 2.7.7.41
   CTP + H+ + 1,2-didodecanoyl-sn-glycerol 3-phosphate => CDP-1,2-didodecanoylglycerol + Diphosphate  (cytosol)
   Genes: WP_041500057.1

6. Phosphatidylserine syntase (n-C12:0), EC 2.7.8.8
   CDP-1,2-didodecanoylglycerol + L-Serine => CMP + H+ + Phosphatidylserine (didodecanoyl, n-C12:0)  (cytosol)

7. Phosphatidylserine decarboxylase (n-C12:0), EC 4.1.1.65
   H+ + Phosphatidylserine (didodecanoyl, n-C12:0) => CO2 + Phosphatidylethanolamine (didodecanoyl, n-C12:0)  (cytosol)

8. Diacylglycerol kinase (n-C14:0)
   1,2-Diacyl-sn-glycerol (ditetradecanoyl, n-C14:0) + ATP => ADP + H+ + 1,2-ditetradecanoyl-sn-glycerol 3-phosphate  (cytosol)
   Genes: WP_041500624.1

9. CDP-diacylglycerol synthetase (n-C14:0), EC 2.7.7.41
   CTP + H+ + 1,2-ditetradecanoyl-sn-glycerol 3-phosphate => CDP-1,2-ditetradecanoylglycerol + Diphosphate  (cytosol)
   Genes: WP_041500057.1

10. CDP-Diacylglycerol pyrophostatase (n-C14:0), EC 3.6.1.26
   CDP-1,2-ditetradecanoylglycerol + H2O => CMP + 2 H+ + 1,2-ditetradecanoyl-sn-glycerol 3-phosphate  (cytosol)

11. Diacylglycerol kinase (n-C16:0), EC 2.7.1.107
   1,2-Diacyl-sn-glycerol (dihexadecanoyl, n-C16:0) + ATP => ADP + H+ + 1,2-dihexadecanoyl-sn-glycerol 3-phosphate  (cytosol)
   Genes: WP_041500624.1

12. CDP-diacylglycerol synthetase (n-C16:0), EC 2.7.7.41
   CTP + H+ + 1,2-dihexadecanoyl-sn-glycerol 3-phosphate => CDP-1,2-dihexadecanoylglycerol + Diphosphate  (cytosol)
   Genes: WP_041500057.1

13. CDPPT160
   CDP-1,2-dihexadecanoylglycerol + Myo-Inositol => CMP + H+ + Phosphatidyl 1D myo inositol  (cytosol)

14. Phosphatidylglycerol synthase (n-C16:0), EC 2.7.8.5
   CDP-1,2-dihexadecanoylglycerol + Glycerol 3-phosphate => CMP + H+ + Phosphatidylglycerophosphate (dihexadecanoyl, n-C16:0)  (cytosol)

15. Phosphatidylglycerol phosphate phosphatase (n-C16:0), EC 3.1.3.27
   H2O + Phosphatidylglycerophosphate (dihexadecanoyl, n-C16:0) => Phosphatidylglycerol (dihexadecanoyl, n-C16:0) + Phosphate  (cytosol)

16. Diacylglycerol kinase (n-C18:0)
   1,2-Diacyl-sn-glycerol (dioctadecanoyl, n-C18:0) + ATP => ADP + H+ + 1,2-dioctadecanoyl-sn-glycerol 3-phosphate  (cytosol)
   Genes: WP_041500624.1

17. CDP-diacylglycerol synthetase (n-C18:0), EC 2.7.7.41
   CTP + H+ + 1,2-dioctadecanoyl-sn-glycerol 3-phosphate => CDP-1,2-dioctadecanoylglycerol + Diphosphate  (cytosol)
   Genes: WP_041500057.1

18. CDP-Diacylglycerol pyrophostatase (n-C18:0), EC 3.6.1.26
   CDP-1,2-dioctadecanoylglycerol + H2O => CMP + 2 H+ + 1,2-dioctadecanoyl-sn-glycerol 3-phosphate  (cytosol)

19. Phosphatidylglycerol synthase (n-C18:0), EC 2.7.8.5
   CDP-1,2-dioctadecanoylglycerol + Glycerol 3-phosphate => CMP + H+ + Phosphatidylglycerophosphate (dioctadecanoyl, n-C18:0)  (cytosol)

20. Phosphatidylglycerol phosphate phosphatase (n-C18:0), EC 3.1.3.27
   H2O + Phosphatidylglycerophosphate (dioctadecanoyl, n-C18:0) => Phosphatidylglycerol (dioctadecanoyl, n-C18:0) + Phosphate  (cytosol)

21. Glycerophosphodiester phosphodiesterase (Glycerophosphoethanolamine), EC 3.1.4.46
   Sn-Glycero-3-phosphoethanolamine + H2O => Ethanolamine + Glycerol 3-phosphate + H+  (cytosol)
   Genes: WP_041499144.1 or WP_041500030.1 or WP_041500975.1

22. Glycerol-3-phosphate acyltransferase (C12:0), EC 2.3.1.15
   Dodecanoyl-ACP (n-C12:0ACP) + Glycerol 3-phosphate => 1-dodecanoyl-sn-glycerol 3-phosphate + Acyl carrier protein  (cytosol)
   Genes: WP_041499639.1

23. 1-tetradecanoyl-sn-glycerol 3-phosphate O-acyltransferase (n-C12:0), EC 2.3.1.51
   1-dodecanoyl-sn-glycerol 3-phosphate + Dodecanoyl-ACP (n-C12:0ACP) => Acyl carrier protein + 1,2-didodecanoyl-sn-glycerol 3-phosphate  (cytosol)

24. Glycerol-3-phosphate acyltransferase (C16:0), EC 2.3.1.15
   Glycerol 3-phosphate + Palmitoyl-ACP (n-C16:0ACP) => 1-hexadecanoyl-sn-glycerol 3-phosphate + Acyl carrier protein  (cytosol)
   Genes: WP_041499639.1

25. 1-hexadecanoyl-sn-glycerol 3-phosphate O-acyltransferase (n-C16:0), EC 2.3.1.51
   1-hexadecanoyl-sn-glycerol 3-phosphate + Palmitoyl-ACP (n-C16:0ACP) => Acyl carrier protein + 1,2-dihexadecanoyl-sn-glycerol 3-phosphate  (cytosol)

26. Glycerol-3-phosphate acyltransferase (C18:0), EC 2.3.1.15
   Glycerol 3-phosphate + Octadecanoyl-ACP (n-C18:0ACP) => 1-octadecanoyl-sn-glycerol 3-phosphate + Acyl carrier protein  (cytosol)
   Genes: WP_041499639.1

27. 1-octadecanoyl-sn-glycerol 3-phosphate O-acyltransferase (n-C18:0), EC 2.3.1.51
   1-octadecanoyl-sn-glycerol 3-phosphate + Octadecanoyl-ACP (n-C18:0ACP) => Acyl carrier protein + 1,2-dioctadecanoyl-sn-glycerol 3-phosphate  (cytosol)

28. Glycerol-3-phosphate acyltransferase (C18:1), EC 2.3.1.15
   Glycerol 3-phosphate + Cis-octadec-11-enoyl-[acyl-carrier protein] (n-C18:1) => 1-octadec-11-enoyl-sn-glycerol 3-phosphate + Acyl carrier protein  (cytosol)
   Genes: WP_041499639.1

29. 1-octadec-7-enoyl-sn-glycerol 3-phosphate O-acyltransferase (n-C18:1), EC 2.3.1.51
   1-octadec-11-enoyl-sn-glycerol 3-phosphate + Cis-octadec-11-enoyl-[acyl-carrier protein] (n-C18:1) => Acyl carrier protein + 1,2-dioctadec-11-enoyl-sn-glycerol 3-phosphate  (cytosol)

30. Glycerol 3 phosphate dehydrogenase  menaquinone 7
   Glycerol 3-phosphate + Menaquinone 7 => Dihydroxyacetone phosphate + Menaquinol 7  (cytosol)
   Genes: WP_041501291.1

31. Glycerophosphodiester phosphodiesterase (Glycerophosphoglycerol), EC 3.1.4.46
   Glycerophosphoglycerol + H2O => Glycerol + Glycerol 3-phosphate + H+  (cytosol)
   Genes: WP_041499144.1 or WP_041500030.1 or WP_041500975.1

32. Phosphatidate phosphatase (periplasmic, n-C12:0)
   H2O + 1,2-didodecanoyl-sn-glycerol 3-phosphate => 1,2-Diacyl-sn-glycerol (didodecanoyl, n-C12:0) + Phosphate  (periplasm)

33. Phosphatidate phosphatase (periplasmic, n-C14:0)
   H2O + 1,2-ditetradecanoyl-sn-glycerol 3-phosphate => 1,2-Diacyl-sn-glycerol (ditetradecanoyl, n-C14:0) + Phosphate  (periplasm)

34. Phosphatidate phosphatase (periplasmic, n-C16:0), EC 3.1.3.4
   H2O + 1,2-dihexadecanoyl-sn-glycerol 3-phosphate => 1,2-Diacyl-sn-glycerol (dihexadecanoyl, n-C16:0) + Phosphate  (periplasm)

35. Phosphatidate phosphatase (periplasmic, n-C18:0)
   H2O + 1,2-dioctadecanoyl-sn-glycerol 3-phosphate => 1,2-Diacyl-sn-glycerol (dioctadecanoyl, n-C18:0) + Phosphate  (periplasm)

36. Phosphatidylglycerol phosphate phosphatase (periplasm, n-C16:0), EC 3.1.3.27
   H2O + Phosphatidylglycerophosphate (dihexadecanoyl, n-C16:0) => Phosphatidylglycerol (dihexadecanoyl, n-C16:0) + Phosphate  (periplasm)

37. Phospholipase A2 (phosphatidylglycerol, n-C16:0) (periplasm)
   H2O + Phosphatidylglycerol (dihexadecanoyl, n-C16:0) => 1-Acyl-sn-glycero-3-phosphoglycerol (n-C16:0) + H+ + Hexadecanoate (n-C16:0)  (periplasm)

38. Lysophospholipase L1 (2-acylglycerophosphoglycerol, n-C16:0) (periplasm)
   1-Acyl-sn-glycero-3-phosphoglycerol (n-C16:0) + H2O => Glycerophosphoglycerol + H+ + Hexadecanoate (n-C16:0)  (periplasm)
   Genes: WP_041501587.1

39. Phospholipase A1 (phosphatidylethanolamine, n-C14:0) (periplasm)
   H2O + Phosphatidylethanolamine (ditetradecanoyl, n-C14:0) => 2-Acyl-sn-glycero-3-phosphoethanolamine (n-C14:0) + H+ + Tetradecanoate (n-C14:0)  (periplasm)

40. Phospholipase A1 (phosphatidylglycerol, n-C14:0) (periplasm)
   H2O + Phosphatidylglycerol (ditetradecanoyl, n-C14:0) => 2-Acyl-sn-glycero-3-phosphoglycerol (n-C14:0) + H+ + Tetradecanoate (n-C14:0)  (periplasm)

41. Phospholipase A1 (phosphatidylglycerol, n-C18:0) (periplasm)
   H2O + Phosphatidylglycerol (dioctadecanoyl, n-C18:0) => 2-Acyl-sn-glycero-3-phosphoglycerol (n-C18:0) + H+ + Octadecanoate (n-C18:0)  (periplasm)

42. Phospholipase A2 (phosphatidate, n-C18:1) (periplasm)
   H2O + 1,2-dioctadec-11-enoyl-sn-glycerol 3-phosphate => 1-octadec-11-enoyl-sn-glycerol 3-phosphate + H+ + Octadecenoate (n-C18:1)  (periplasm)

43. Lysophospholipase L1 (2-acylglycerophosphotidate, n-C18:1) (periplasm)
   1-octadec-11-enoyl-sn-glycerol 3-phosphate + H2O => Glycerol 3-phosphate + H+ + Octadecenoate (n-C18:1)  (periplasm)
   Genes: WP_041501587.1

44. Phospholipase A2 (phosphatidylethanolamine, n-C12:0) (periplasm)
   H2O + Phosphatidylethanolamine (didodecanoyl, n-C12:0) => 1-Acyl-sn-glycero-3-phosphoethanolamine (n-C12:0) + Dodecanoate (n-C12:0) + H+  (periplasm)

45. Lysophospholipase L1 (2-acylglycerophosphoethanolamine, n-C12:0) (periplasm)
   1-Acyl-sn-glycero-3-phosphoethanolamine (n-C12:0) + H2O => Dodecanoate (n-C12:0) + Sn-Glycero-3-phosphoethanolamine + H+  (periplasm)
   Genes: WP_041501587.1

46. Phospholipase A2 (phosphatidylglycerol, n-C18:0) (periplasm)
   H2O + Phosphatidylglycerol (dioctadecanoyl, n-C18:0) => 1-Acyl-sn-glycero-3-phosphoglycerol (n-C18:0) + H+ + Octadecanoate (n-C18:0)  (periplasm)

47. Lysophospholipase L1 (2-acylglycerophosphoglycerol, n-C18:0) (periplasm)
   1-Acyl-sn-glycero-3-phosphoglycerol (n-C18:0) + H2O => Glycerophosphoglycerol + H+ + Octadecanoate (n-C18:0)  (periplasm)
   Genes: WP_041501587.1

Genes: WP_041500624.1, WP_041500057.1, WP_041499639.1, WP_041501291.1, WP_041499144.1, WP_041500030.1, WP_041500975.1, WP_041501587.1